Organism: Oerskovia KBS0722, genome GCF_005937995.2 (Actinomycetota); 11 of 16 orthologous groups of one pathway present.

- RsmA, 16S rRNA A1518 and A1519 N6-dimethyltransferase RsmA/KsgA/DIM1 (COG0030; EC 2.1.1.182): FFI11_RS05540 (WP_144962575.1, 484 aa), FFI11_RS09090 (WP_138825408.1, 278 aa), FFI11_RS19000 (WP_138823077.1, 306 aa)
  adenosine(1518)/adenosine(1519) in 16S rRNA + 4 S-adenosyl-L-methionine = N(6)-dimethyladenosine(1518)/N(6)-dimethyladenosine(1519) in 16S rRNA + 4 S-adenosyl-L-homocysteine + 4 H(+)
- RsmB, 16S rRNA C967 or C1407 C5-methylase, RsmB/RsmF family (COG0144; EC 2.1.1.176): FFI11_RS13765 (WP_138824402.1, 540 aa)
  cytidine(967) in 16S rRNA + S-adenosyl-L-methionine = 5-methylcytidine(967) in 16S rRNA + S-adenosyl-L-homocysteine + H(+)
- RsmC, 16S rRNA G1207 or 23S rRNA G1835 methylase RsmC/RlmG (COG2813; EC 2.1.1.172;EC 2.1.1.174): FFI11_RS11535 (WP_138827415.1, 218 aa), FFI11_RS18540 (WP_246857679.1, 421 aa)
  guanosine(1207) in 16S rRNA + S-adenosyl-L-methionine = N(2)-methylguanosine(1207) in 16S rRNA + S-adenosyl-L-homocysteine + H(+); guanosine(1835) in 23S rRNA + S-adenosyl-L-methionine = N(2)-methylguanosine(1835) in 23S rRNA + S-adenosyl-L-homocysteine + H(+)
- RsmD, 16S rRNA G966 N2-methylase RsmD (COG0742; EC 2.1.1.171): FFI11_RS10185 (WP_138825068.1, 194 aa)
  guanosine(966) in 16S rRNA + S-adenosyl-L-methionine = N(2)-methylguanosine(966) in 16S rRNA + S-adenosyl-L-homocysteine + H(+)
- RsmE, 16S rRNA U1498 N3-methylase RsmE (COG1385; EC 2.1.1.193): FFI11_RS15655 (WP_138824107.1, 278 aa)
  uridine(1498) in 16S rRNA + S-adenosyl-L-methionine = N(3)-methyluridine(1498) in 16S rRNA + S-adenosyl-L-homocysteine + H(+)
- RsmG, 16S rRNA G527 N7-methylase RsmG (COG0357; EC 2.1.1.170): FFI11_RS03725 (WP_246857748.1, 226 aa)
  guanosine(527) in 16S rRNA + S-adenosyl-L-methionine = N(7)-methylguanosine(527) in 16S rRNA + S-adenosyl-L-homocysteine
- RmsH, 16S rRNA C1402 N4-methylase RsmH (COG0275; EC 2.1.1.199): FFI11_RS11655 (WP_138824730.1, 340 aa)
  cytidine(1402) in 16S rRNA + S-adenosyl-L-methionine = N(4)-methylcytidine(1402) in 16S rRNA + S-adenosyl-L-homocysteine + H(+)
- RsmI, 16S rRNA C1402 (ribose-2'-O) methylase RsmI (COG0313; EC 2.1.1.198): FFI11_RS19055 (WP_246857684.1, 354 aa)
  cytidine(1402) in 16S rRNA + S-adenosyl-L-methionine = 2'-O-methylcytidine(1402) in 16S rRNA + S-adenosyl-L-homocysteine + H(+)
- RimM, 16S rRNA maturation factor RimM (COG0806): FFI11_RS11120 (WP_138824809.1, 194 aa)
- RsuA, 16S rRNA U516 or 23S rRNA U2605 pseudouridylate synthase RsuA (COG1187; EC 5.4.99.19): FFI11_RS13135 (WP_138824506.1, 320 aa)
  uridine(516) in 16S rRNA = pseudouridine(516) in 16S rRNA
- YbeY, 16S rRNA maturation RNase YbeY (COG0319): FFI11_RS15640 (WP_030151649.1, 150 aa)
Not found in this genome: IMP4 (COG2136), Nop10 (COG2260), Tsr3 (COG2042), GAR1 (COG3277), RlmE (COG0293)

Pathway or system: 16S rRNA modification.
